Organism: Lupinus albus
Source: MapMan bin assignment (PLAZA 5.0)

Genes assigned to this bin (2):
- Lalb_Chr16g0380331
- Lalb_Chr09g0324961

MapMan bin: Vesicle trafficking > Golgi-ER retrograde trafficking > vesicle tethering > COG tethering complex > component COG6
Identifier: 22.2.3.1.6
Parent bin: Vesicle trafficking > Golgi-ER retrograde trafficking > vesicle tethering > COG tethering complex
